# RNA biosynthesis > organelle machinery > RNA polymerase activities > plastid-encoded RNA polymerase (PEP) complex > essential co-factor components > component PAP5/TAC12

Organism: Magnolia biondii
Source: MapMan bin assignment (PLAZA 5.0)

Genes assigned to this bin (1):
- MBI02_g18932_MAGBIO

Identifier: 15.6.1.2.2.5
Parent bin: RNA biosynthesis > organelle machinery > RNA polymerase activities > plastid-encoded RNA polymerase (PEP) complex > essential co-factor components
